Heme O biosynthesis in Myceligenerans xiligouense

Class: Porphyrin-containing compound metabolism. Proteins placed by automatic annotation (unreviewed entries).

Sub-pathway: heme O from protoheme
Step 1 of 1: heme o synthase (EC 2.5.1.141). Genes: ctaB (EDD34_1874, A0A3N4ZMV1)
  heme b + (2E,6E)-farnesyl diphosphate + H2O = Fe(II)-heme o + diphosphate [RHEA:28070]
